UDP-N-acetyl-alpha-D-glucosamine biosynthesis in Bipolaricaulis sanaerobius (SeqCode)

Class: Nucleotide-sugar biosynthesis. Proteins placed by automatic annotation (unreviewed entries).

Sub-pathway: UDP-N-acetyl-alpha-D-glucosamine from N-acetyl-alpha-D-glucosamine 1-phosphate
Step 1 of 1: UDP-N-acetylglucosamine diphosphorylase (EC 2.7.7.23); glucosamine-1-phosphate N-acetyltransferase (EC 2.3.1.157). Genes: glmU (BARAN1_0243, A0A2X3KUI5)
  N-acetyl-alpha-D-glucosamine 1-phosphate + UTP + H(+) = UDP-N-acetyl-alpha-D-glucosamine + diphosphate [RHEA:13509]
  alpha-D-glucosamine 1-phosphate + acetyl-CoA = N-acetyl-alpha-D-glucosamine 1-phosphate + CoA + H(+) [RHEA:13725]
